GDP-L-fucose biosynthesis via de novo pathway in Phragmitibacter flavus

Class: Nucleotide-sugar biosynthesis. Proteins placed by automatic annotation (unreviewed entries).

Sub-pathway: GDP-L-fucose from GDP-alpha-D-mannose
Step 2 of 2: GDP-L-fucose synthase (EC 1.1.1.271). Genes: fcl (FEM03_01085, A0A5R8KKC5)
  GDP-beta-L-fucose + NADP(+) = GDP-4-dehydro-alpha-D-rhamnose + NADPH + H(+) [RHEA:18885]
